Pentose phosphate pathway in Taylorella asinigenitalis MCE3

Class: Carbohydrate degradation. Proteins placed by automatic annotation (unreviewed entries).

Sub-pathway: D-ribose 5-phosphate from D-ribulose 5-phosphate (non-oxidative stage)
Step 1 of 1: ribose-5-phosphate isomerase (EC 5.3.1.6). Genes: rpiA (TASI_0961, G4QBA1)
  aldehydo-D-ribose 5-phosphate = D-ribulose 5-phosphate [RHEA:14657]
